Protein pupylation in Rhodococcus (subgen. Prescottella) agglutinans

Class: Protein modification. Proteins placed by automatic annotation (unreviewed entries).

Other members. Genes: pafA (EGT67_14860, A0A3S3AFA7)
